Organism: Stegodyphus mimosarum. Proteins placed by automatic annotation (unreviewed entries).

Member: triose-phosphate isomerase (EC 5.3.1.1). Genes: X975_01372 (A0A087T4K6)
  D-glyceraldehyde 3-phosphate = dihydroxyacetone phosphate [RHEA:18585]

Pathway: gluconeogenesis (carbohydrate biosynthesis) in Stegodyphus mimosarum.
